A KEGG organism pathway
Organism: Escherichia coli BL21(DE3) (Prokaryotes > Bacteria > Enterobacteria > Escherichia)
Derived from the reference map by orthology, which does not show that the pathway is active here.

Reactions:
* Palmitoyl-CoA => 3-Dehydrosphinganine. Palmitoyl-CoA + L-Serine <=> 3-Dehydrosphinganine + CoA + CO2 (R01281, EC 2.3.1.50). Catalysed by serine palmitoyltransferase: ECD_02854.
* 3-Dehydrosphinganine => Oxidized ceramide. 3-Dehydrosphinganine + Acyl-CoA <=> Oxidized ceramide + CoA (R13552, EC 2.3.1.-). Catalysed by bacterial ceramide synthase: yghO (ECD_02850).
* Oxidized ceramide <=> Dihydroceramide (R13564, EC 1.-.-.-). Catalysed by ceramide reductase: ECD_02852.
* Digalactosylceramide => Galactosylceramide. Digalactosylceramide + H2O <=> Galactosylceramide + D-Galactose (R04019, EC 3.2.1.22). Catalysed by alpha-galactosidase: melA (ECD_03990).
* Sulfatide => Galactosylceramide. Sulfatide + H2O <=> Galactosylceramide + Sulfate (R04856, EC 3.1.6.1). Catalysed by arylsulfatase: aslA (ECD_03676).
* Lactosylceramide => Glucosylceramide. Lactosylceramide + H2O <=> Glucosylceramide + D-Galactose (R03355, EC 3.2.1.23). Catalysed by beta-galactosidase: lacZ (ECD_00298).
* alpha-D-Galactosyl-(1->4)-beta-D-galactosyl-(1->4)-beta-D-glucosyl-(1<->1)-ceramide => Lactosylceramide. alpha-D-Galactosyl-(1->4)-beta-D-galactosyl-(1->4)-beta-D-glucosyl-(1<->1)-ceramide + H2O <=> D-Galactose + Lactosylceramide (R03618, EC 3.2.1.22). Catalysed by alpha-galactosidase: melA.

This pathway is Sphingolipid metabolism - Escherichia coli BL21(DE3).
KEGG pathway ebl00600
Class: Metabolism > Lipid metabolism
